Arginine and proline metabolism - Prevotella histicola
KEGG pathway phis00330
Organism: Prevotella histicola (Prokaryotes > Bacteria > Bacteroidota > Prevotella)
Derived from the reference map by orthology, which does not show that the pathway is active here.
Only part of this genome's gene assignments is listed here.
Class: Metabolism > Amino acid metabolism

Reactions:
  L-Arginine => Agmatine. L-Arginine <=> Agmatine + CO2 (R00566, EC 4.1.1.19). Catalysed by arginine decarboxylase: speA (J5A62_07920).
  N-Carbamoylputrescine => Putrescine. N-Carbamoylputrescine + H2O <=> Putrescine + CO2 + Ammonia (R01152, EC 3.5.1.53). Catalysed by N-carbamoylputrescine amidase: J5A62_02720.
  Putrescine => N-Acetylputrescine. Acetyl-CoA + Putrescine <=> CoA + N-Acetylputrescine (R01154, EC 2.3.1.57). Catalysed by diamine N-acetyltransferase: J5A62_09715.
  Carboxyspermidine => Spermidine. Carboxyspermidine <=> Spermidine + CO2 (R09081, EC 4.1.1.96). Catalysed by carboxynorspermidine decarboxylase: nspC (J5A62_11420).
  Agmatine => N1-[(S)-3-amino-3-carboxypropyl]agmatine. N1-[(S)-3-amino-3-carboxypropyl]agmatine + NADP+ + H2O <=> Agmatine + L-Aspartate 4-semialdehyde + NADPH + H+ (R13291, EC 1.5.1.55). Catalysed by carboxyaminopropylagmatine dehydrogenase: J5A62_01845.
  N1-[(S)-3-amino-3-carboxypropyl]agmatine => N1-(3-Aminopropyl)agmatine. N1-[(S)-3-amino-3-carboxypropyl]agmatine <=> N1-(3-Aminopropyl)agmatine + CO2 (R13284, EC 4.1.1.127). Catalysed by carboxyaminopropylagmatine decarboxylase: nspC.
  L-erythro-4-Hydroxyglutamate => (4R)-4-Hydroxy-2-oxoglutarate. L-erythro-4-Hydroxyglutamate + 2-Oxoglutarate <=> (4R)-4-Hydroxy-2-oxoglutarate + L-Glutamate (R05052, EC 2.6.1.1). Catalysed by aspartate aminotransferase: J5A62_04180, J5A62_06340.
  Carboxynorspermidine => Norspermidine. Carboxynorspermidine <=> Norspermidine + CO2 (R09082, EC 4.1.1.96). Catalysed by carboxynorspermidine decarboxylase: nspC.
